Cysteine biosynthesis in Ahniella affigens D13

Genome GCF_003015185.1 (Gammaproteobacteria); 6 of 8 orthologous groups present.

- MET3, Sulfate adenylyltransferase small subunit (COG2046; EC 2.7.7.4): C7S18_RS00460 (WP_106889688.1, 586 aa), C7S18_RS11760 (WP_106891749.1, 576 aa)
  sulfate + ATP + H(+) = adenosine 5'-phosphosulfate + diphosphate
- CysC, Adenylylsulfate kinase (COG0529; EC 2.7.1.25): C7S18_RS00460 (WP_106889688.1, 586 aa), C7S18_RS11760 (WP_106891749.1, 576 aa)
  adenosine 5'-phosphosulfate + ATP = 3'-phosphoadenylyl sulfate + ADP + H(+)
- CysH, Phosphoadenylyl sulfate (PAPS) reductase (COG0175; EC 1.8.4.8): C7S18_RS00455 (WP_106889687.1, 245 aa)
  [thioredoxin]-disulfide + sulfite + adenosine 3',5'-bisphosphate + 2 H(+) = [thioredoxin]-dithiol + 3'-phosphoadenylyl sulfate
- CysJ, Sulfite reductase alpha subunit (flavoprotein) (COG0369; EC 1.8.1.2): C7S18_RS18190 (WP_106892902.1, 590 aa)
  hydrogen sulfide + 3 NADP(+) + 3 H2O = sulfite + 3 NADPH + 4 H(+)
- CysI, Sulfite reductase beta subunit (hemoprotein) (COG0155; EC 1.8.1.2): C7S18_RS00450 (WP_106889686.1, 562 aa)
  hydrogen sulfide + 3 NADP(+) + 3 H2O = sulfite + 3 NADPH + 4 H(+)
- CysK, Cysteine synthase (COG0031; EC 2.5.1.47): C7S18_RS02525 (WP_106890063.1, 360 aa), C7S18_RS07250 (WP_106890927.1, 319 aa), C7S18_RS12975 (WP_106891974.1, 456 aa)
  O-acetyl-L-serine + hydrogen sulfide = L-cysteine + acetate
Not found in this genome: CysN (COG2895), CysE (COG1045)
